NAD metabolism in Eggerthella lenta 1356FAA
Subsystem of AGORA2 Eggerthella lenta 1356FAA, a genome-scale metabolic model of Eggerthella lenta 1356FAA, version 2.01. It holds 13 reactions and 20 genes.

- ATP + Nicotinamide adenine dinucleotide => ADP + proton + Nicotinamide adenine dinucleotide phosphate in the cytosol. NAD Kinase (EC 2.7.1.23), encoded by Eggerthella_lenta_1356FAA.CDS.2287 or Eggerthella_lenta_1356FAA.CDS.2287_CDS.
- dTTP + Nicotinamide adenine dinucleotide => dTDP + proton + Nicotinamide adenine dinucleotide phosphate in the cytosol. NAD kinase (dTTP) (EC 2.7.1.23), encoded by Eggerthella_lenta_1356FAA.CDS.2287_CDS or Eggerthella_lenta_1356FAA.CDS.2287.
- ATP + proton + NMN => Nicotinamide adenine dinucleotide + Diphosphate in the cytosol. nicotinamide-nucleotide adenylyltransferase (EC 2.7.7.1, 2.7.7.18), encoded by Eggerthella_lenta_1356FAA.CDS.69 or Eggerthella_lenta_1356FAA.CDS.69_CDS.
- ADP + proton + NMN => ATP + N-Ribosylnicotinamide in the cytosol. NMN phosphatase (EC 3.1.3.2), encoded by Eggerthella_lenta_1356FAA.CDS.3169_CDS or Eggerthella_lenta_1356FAA.CDS.3169.
- hydrogenphosphate + N-Ribosylnicotinamide <=> proton + Nicotinamide + alpha-D-Ribose 1-phosphate in the cytosol. Purine-Nucleoside Phosphorylase (EC 2.4.2.-, 2.4.2.1), encoded by Eggerthella_lenta_1356FAA.CDS.200 or Eggerthella_lenta_1356FAA.CDS.200_CDS.
- Water + Nicotinamide => Nicotinate + Ammonium in the cytosol. nicotinamidase (EC 3.5.1.19), encoded by Eggerthella_lenta_1356FAA.CDS.2014 or Eggerthella_lenta_1356FAA.CDS.1825 or Eggerthella_lenta_1356FAA.CDS.1825_CDS or Eggerthella_lenta_1356FAA.CDS.2014_CDS.
- proton + Nicotinate + 5-Phospho-alpha-D-ribose 1-diphosphate => Nicotinate D-ribonucleotide + Diphosphate in the cytosol. NAPRTase (EC 2.4.2.11), encoded by Eggerthella_lenta_1356FAA.CDS.703_CDS or Eggerthella_lenta_1356FAA.CDS.703.
- ATP + proton + Nicotinate D-ribonucleotide => Deamino-NAD+ + Diphosphate in the cytosol. Nicotinate-Nucleotide Adenylyltransferase (EC 2.7.7.1, 2.7.7.18), encoded by (Eggerthella_lenta_1356FAA.CDS.69 or Eggerthella_lenta_1356FAA.CDS.69_CDS) or (Eggerthella_lenta_1356FAA.CDS.69 or Eggerthella_lenta_1356FAA.CDS.69_CDS).
- ATP + Deamino-NAD+ + Ammonium => AMP + proton + Nicotinamide adenine dinucleotide + Diphosphate in the cytosol. NAD synthase (nh3) (EC 6.3.1.5, 6.3.5.1), encoded by Eggerthella_lenta_1356FAA.CDS.1187 or Eggerthella_lenta_1356FAA.CDS.1187_CDS.
- 5,6-Dimethylbenzimidazole + Nicotinate D-ribonucleotide => N1-(5-Phospho-alpha-D-ribosyl)-5,6-dimethylbenzimidazole + proton + Nicotinate in the cytosol. Nicotinate-nucleotide dimethylbenzimidazole phosphoribosyltransferase (EC 2.4.2.21), no gene assigned.
- proton + Nicotinate + alpha-D-Ribose 1-phosphate <=> Nicotinate D-ribonucleoside + hydrogenphosphate in the cytosol. nucleotide phosphatase (EC 2.4.2.1), encoded by Eggerthella_lenta_1356FAA.CDS.200_CDS or Eggerthella_lenta_1356FAA.CDS.200.
- Water + Nicotinate D-ribonucleotide => Nicotinate D-ribonucleoside + hydrogenphosphate in the cytosol. Nicotinate D-Ribonucleotide Phosphohydrolase (EC 3.1.3.-, 3.1.3.5), encoded by Eggerthella_lenta_1356FAA.CDS.1805 or Eggerthella_lenta_1356FAA.CDS.1805_CDS.
- 2 proton + 5-Phospho-alpha-D-ribose 1-diphosphate + quinolinate(2-) => Carbon dioxide + Nicotinate D-ribonucleotide + Diphosphate in the cytosol. Nicotinate-Nucleotide Diphosphorylase (Carboxylating) (EC 2.4.2.19), encoded by Eggerthella_lenta_1356FAA.CDS.1328_CDS or Eggerthella_lenta_1356FAA.CDS.1328.

Genes: Eggerthella_lenta_1356FAA.CDS.2287, Eggerthella_lenta_1356FAA.CDS.2287_CDS, Eggerthella_lenta_1356FAA.CDS.1187, Eggerthella_lenta_1356FAA.CDS.1187_CDS, Eggerthella_lenta_1356FAA.CDS.703_CDS, Eggerthella_lenta_1356FAA.CDS.703, Eggerthella_lenta_1356FAA.CDS.69, Eggerthella_lenta_1356FAA.CDS.69_CDS, Eggerthella_lenta_1356FAA.CDS.3169_CDS, Eggerthella_lenta_1356FAA.CDS.3169, Eggerthella_lenta_1356FAA.CDS.2014, Eggerthella_lenta_1356FAA.CDS.1825, Eggerthella_lenta_1356FAA.CDS.1825_CDS, Eggerthella_lenta_1356FAA.CDS.2014_CDS, Eggerthella_lenta_1356FAA.CDS.1328_CDS, Eggerthella_lenta_1356FAA.CDS.1328, Eggerthella_lenta_1356FAA.CDS.200_CDS, Eggerthella_lenta_1356FAA.CDS.200, Eggerthella_lenta_1356FAA.CDS.1805, Eggerthella_lenta_1356FAA.CDS.1805_CDS